A KEGG organism pathway
Organism: Pengzhenrongella sicca (Prokaryotes > Bacteria > Actinomycetota > Pengzhenrongella)
Derived from the reference map by orthology, which does not show that the pathway is active here.

Genes:
* J4E96_14990: ribonuclease III [K03685; EC 3.1.26.3]
* orn (J4E96_05390): oligoribonuclease [K13288; EC 3.1.-.-]

Name of this pathway: Ribosome biogenesis in eukaryotes - Pengzhenrongella sicca
KEGG pathway psic03008
Class: Genetic Information Processing > Translation

Ribosomes are the cellular factories responsible for making proteins. In eukaryotes, ribosome biogenesis involves the production and correct assembly of four rRNAs and about 80 ribosomal proteins. It requires hundreds of factors not present in the mature particle. In the absence of these proteins, ribosome biogenesis is stalled and cell growth is terminated even under optimal growth conditions. The primary pre-rRNA transcript is assembled into the 90S pre-ribosome, which contains both 40S and 60S assembly factors. Within this complex, the pre-rRNA is cleaved. pre-60S ribosomes are subjected to several sequential processing steps in the nucleoplasm involving numerous assembly intermediates before it is exported to the cytoplasm and matured into the 60S ribosomal subunit. The pre-40S ribosome is matured to the small ribosomal subunit in the cytoplasm by cleavage.
